One subsystem of AGORA2 Clostridium saccharolyticum WM1, a genome-scale metabolic model of Clostridium saccharolyticum WM1, version 2.01: 9 reactions and 10 genes.

reaction | equation | compartment | EC | gene rule | PMID
4-amino-5-hydroxymethyl-2-methylpyrimidine synthetase | 5-amino-1-(5-phospho-D-ribosyl)imidazole + Water => 4-Amino-5-hydroxymethyl-2-methylpyrimidine + glycolaldehyde + 0.5 O2 + hydrogenphosphate | cytosol | - | CLOSA_RS18260 | -
hydroxymethylpyrimidine kinase (ATP) | 4-Amino-5-hydroxymethyl-2-methylpyrimidine + ATP => 4-Amino-2-methyl-5-phosphomethylpyrimidine + ADP + proton | cytosol | 2.7.1.49 | CLOSA_RS18280 | -
phosphomethylpyrimidine kinase | 4-Amino-2-methyl-5-phosphomethylpyrimidine + ATP => 2-Methyl-4-amino-5-hydroxymethylpyrimidine diphosphate + ADP | cytosol | 2.7.4.7 | CLOSA_RS18280 | -
thiamine-phosphate diphosphorylase | 2-Methyl-4-amino-5-hydroxymethylpyrimidine diphosphate + 4-Methyl-5-(2-phosphoethyl)-thiazole + proton => Diphosphate + Thiamin monophosphate | cytosol | 2.5.1.3 | CLOSA_RS18275 | -
thiamine-phosphate kinase | ATP + Thiamin monophosphate => ADP + Thiamine diphosphate | cytosol | 2.7.4.16 | CLOSA_RS01840 | -
4-amino-2-methyl-5-phosphomethylpyrimidine synthetase | 5-amino-1-(5-phospho-D-ribosyl)imidazole + Water + Nicotinamide adenine dinucleotide => 4-Amino-2-methyl-5-phosphomethylpyrimidine + 2 Formate + 3 proton + Nicotinamide adenine dinucleotide - reduced | cytosol | - | - | -
hydroxyethylthiazole kinase | 4-Methyl-5-(2-hydroxyethyl)-thiazole + ATP => 4-Methyl-5-(2-phosphoethyl)-thiazole + ADP + proton | cytosol | 2.7.1.50 | CLOSA_RS18270 | -
thiazole phosphate synthesis | ATP + L-cysteine + 1-deoxy-D-xylulose 5-phosphate + L-tyrosine => 4-Hydroxy-benzyl alcohol + 4-Methyl-5-(2-phosphoethyl)-thiazole + L-alanine + AMP + Carbon dioxide + Water + proton + Diphosphate | cytosol | - | (CLOSA_RS04590 or CLOSA_RS05245 or CLOSA_RS16520) and unknown gene and CLOSA_RS04595 and unknown genes | -
Thiamin Pyrophosphokinase (Ec 2.7.6.2) | ATP + Thiamin => AMP + proton + Thiamine diphosphate | cytosol | 2.7.6.2 | CLOSA_RS10685 | -

Genes: CLOSA_RS18260, CLOSA_RS18270, CLOSA_RS18280, CLOSA_RS04590, CLOSA_RS05245, CLOSA_RS16520, CLOSA_RS04595, CLOSA_RS10685, CLOSA_RS01840, CLOSA_RS18275

Subsystem: Thiamine metabolism